Organism: Cognatundibacterium oligocarboniphilum. Proteins placed by automatic annotation (unreviewed entries).

Sub-pathway: (S)-tetrahydrodipicolinate from L-aspartate
Step 1 of 4: aspartate kinase (EC 2.7.2.4). Genes: HV832_15885 (A0A850QR69)
  L-aspartate + ATP = 4-phospho-L-aspartate + ADP [RHEA:23776]
Step 2 of 4: aspartate-semialdehyde dehydrogenase (EC 1.2.1.11). Genes: asd (HV832_15495, A0A850QPD9)
  L-aspartate 4-semialdehyde + phosphate + NADP(+) = 4-phospho-L-aspartate + NADPH + H(+) [RHEA:24284]
Step 3 of 4: 4-hydroxy-tetrahydrodipicolinate synthase (EC 4.3.3.7). Genes: dapA (HV832_09775, A0A850QN29)
  L-aspartate 4-semialdehyde + pyruvate = (2S,4S)-4-hydroxy-2,3,4,5-tetrahydrodipicolinate + H2O + H(+) [RHEA:34171]
Step 4 of 4: 4-hydroxy-tetrahydrodipicolinate reductase (EC 1.17.1.8). Genes: dapB (HV832_06680, A0A850QJF4)
  (S)-2,3,4,5-tetrahydrodipicolinate + NAD(+) + H2O = (2S,4S)-4-hydroxy-2,3,4,5-tetrahydrodipicolinate + NADH + H(+) [RHEA:35323]
  (S)-2,3,4,5-tetrahydrodipicolinate + NADP(+) + H2O = (2S,4S)-4-hydroxy-2,3,4,5-tetrahydrodipicolinate + NADPH + H(+) [RHEA:35331]

Sub-pathway: LL-2,6-diaminopimelate from (S)-tetrahydrodipicolinate (succinylase route)
Step 1 of 3: 2,3,4,5-tetrahydropyridine-2,6-dicarboxylate N-succinyltransferase (EC 2.3.1.117). Genes: dapD (HV832_10970, A0A850QNT0)
  (S)-2,3,4,5-tetrahydrodipicolinate + succinyl-CoA + H2O = (S)-2-succinylamino-6-oxoheptanedioate + CoA [RHEA:17325]
Step 3 of 3: succinyl-diaminopimelate desuccinylase (EC 3.5.1.18). Genes: dapE (HV832_10955, A0A850QH68)
  N-succinyl-(2S,6S)-2,6-diaminopimelate + H2O = (2S,6S)-2,6-diaminopimelate + succinate [RHEA:22608]

Sub-pathway: DL-2,6-diaminopimelate from LL-2,6-diaminopimelate
Step 1 of 1: diaminopimelate epimerase (EC 5.1.1.7). Genes: dapF (HV832_01005, A0A850QAP5)
  (2S,6S)-2,6-diaminopimelate = meso-2,6-diaminopimelate [RHEA:15393]

Sub-pathway: L-lysine from DL-2,6-diaminopimelate
Step 1 of 1: diaminopimelate decarboxylase (EC 4.1.1.20). Genes: lysA (HV832_15190, A0A850QS23)
  meso-2,6-diaminopimelate + H(+) = L-lysine + CO2 [RHEA:15101]

Pathway: L-lysine biosynthesis via DAP pathway (amino-acid biosynthesis) in Cognatundibacterium oligocarboniphilum.
